EMBL GEMs Algoriphagus mannitolivorans DSM 15301: Lysine biosynthesis
Organism: Algoriphagus mannitolivorans DSM 15301
3 reactions and 2 genes.
The model file names no subsystems; reactions are grouped by the subsystem or pathway that their identifiers have in BiGG, VMH, KEGG or MetaCyc, so a group may be only a fragment of its pathway.

1. L-2,3,4,5-tetrahydrodipicolinate N2-acetyltransferase (THPAT), EC 2.3.1.89
   Acetyl-CoA + H2O + 2,3,4,5-Tetrahydrodipicolinate → Coenzyme A + N-Acetyl-L-2-amino-6-oxopimelate  (cytosol)
   Genes: WP_051287228.1

2. E N-acetyl-L,L-diaminopimelate aminotransferase (ADAPAT), EC 2.6.1.-
   L-Glutamate + N-Acetyl-L-2-amino-6-oxopimelate ⇌ 2-Oxoglutarate + N6-Acetyl-LL-2,6-diaminoheptanedioate  (cytosol)
   Genes: WP_026951636.1

3. N-acetyl-L,L-diaminopimelate deacetylase (DAPDA), EC 3.5.1.47
   H2O + N6-Acetyl-LL-2,6-diaminoheptanedioate ⇌ LL-2,6-Diaminoheptanedioate + Acetate  (cytosol)

Genes: WP_026951636.1, WP_051287228.1